GMP biosynthesis in Gordonia mangrovi

Class: Purine metabolism. Proteins placed by automatic annotation (unreviewed entries).

Sub-pathway: GMP from XMP (L-Gln route)
Step 1 of 1: GMP synthase (glutamine-hydrolyzing) (EC 6.3.5.2). Genes: guaA (GIY30_17060, A0A6L7GSR3)
  XMP + L-glutamine + ATP + H2O = GMP + L-glutamate + AMP + diphosphate + 2 H(+) [RHEA:11680]
